Protein homeostasis > ubiquitin-proteasome system > ubiquitin-fold protein conjugation > Cullin-based ubiquitylation complexes > CUL3-BTB E3 ubiquitin ligase complexes > BTB/POZ substrate adaptor activities > substrate adaptor (AHT)
Cucumis sativus, MapMan bin assignment (MapMan store resource 536)

Identifier: 19.2.2.8.2.2.7
Parent bin: Protein homeostasis > ubiquitin-proteasome system > ubiquitin-fold protein conjugation > Cullin-based ubiquitylation complexes > CUL3-BTB E3 ubiquitin ligase complexes > BTB/POZ substrate adaptor activities

Genes assigned to this bin (4):
- csav3_6g002140
- csav3_6g034410
- csav3_7g021390
- csav3_7g022150
